L-histidine degradation into L-glutamate in Crassostrea virginica

Class: Amino-acid degradation. Proteins placed by automatic annotation (unreviewed entries).

Sub-pathway: N-formimidoyl-L-glutamate from L-histidine
Step 1 of 3: histidine ammonia-lyase (EC 4.3.1.3). Genes: LOC111105890 (A0A8B8B0C7)
  L-histidine = trans-urocanate + NH4(+) [RHEA:21232]
Step 2 of 3: urocanate hydratase (EC 4.2.1.49). Genes: LOC111108448 (A0A8B8BBC5), LOC111109637 (A0A8B8BDT0)
  4-imidazolone-5-propanoate = trans-urocanate + H2O [RHEA:13101]
Step 3 of 3: imidazolonepropionase (EC 3.5.2.7). Genes: LOC111108524 (A0A8B8B9U0)
  4-imidazolone-5-propanoate + H2O = N-formimidoyl-L-glutamate [RHEA:23660]

Not placed at a step:
Other members. Genes: LOC111113239 (A0A8B8BUJ8)
